Pathway: O-Antigen nucleotide sugar biosynthesis - Anaerococcus obesiensis
KEGG pathway aob00541
Organism: Anaerococcus obesiensis (Prokaryotes > Bacteria > other Bacillota > Anaerococcus)
The steps and any description are KEGG's general ones. This genome's genes are matched to them by orthology.
Class: Metabolism > Glycan biosynthesis and metabolism

Reactions:
  dTDP-4-dehydro-beta-L-rhamnose => dTDP-L-rhamnose. dTDP-L-rhamnose + NADP+ <=> dTDP-4-dehydro-beta-L-rhamnose + NADPH + H+ (R02777, EC 1.1.1.133). Catalysed by dTDP-4-dehydrorhamnose reductase: I6H46_05500.
  N-Acetyl-alpha-D-glucosamine 1-phosphate => UDP-N-acetyl-alpha-D-glucosamine. UTP + N-Acetyl-alpha-D-glucosamine 1-phosphate <=> Diphosphate + UDP-N-acetyl-alpha-D-glucosamine (R00416, EC 2.7.7.23). Catalysed by bifunctional UDP-N-acetylglucosamine pyrophosphorylase / glucosamine-1-phosphate N-acetyltransferase: glmU (I6H46_08290).

Other genes on the map:
  galE (I6H46_00805): UDP-glucose 4-epimerase GalE [K01784; EC 5.1.3.2]
  I6H46_02205: NAD(P)-dependent oxidoreductase [K01784; EC 5.1.3.2]
  I6H46_03435: class I mannose-6-phosphate isomerase [K01809; EC 5.3.1.8]
